Organism: Campylobacter coli. Proteins placed by automatic annotation (unreviewed entries).

Sub-pathway: D-glyceraldehyde 3-phosphate and glycerone phosphate from D-glucose
Step 2 of 4: glucose-6-phosphate isomerase (EC 5.3.1.9). Genes: pgi (D3IXT2), pgi_2 (CH143_00036, A0A0K1H057)
  alpha-D-glucose 6-phosphate = beta-D-fructose 6-phosphate [RHEA:11816]

Pathway: glycolysis (carbohydrate degradation) in Campylobacter coli.
